Fluorobenzoate degradation - Xanthomonas dyei
KEGG pathway xdy00364
Organism: Xanthomonas dyei (Prokaryotes > Bacteria > other Gammaproteobacteria > Xanthomonas)
Derived from the reference map by orthology, which does not show that the pathway is active here.
Class: Metabolism > Xenobiotics biodegradation and metabolism

[Reactions]
5-Fluoromuconolactone => 2-Maleylacetate. 5-Fluoromuconolactone + H2O <=> 2-Maleylacetate + Hydrofluoric acid (R08120, EC 3.1.1.45). Catalysed by carboxymethylenebutenolidase: NYR95_14825.
4-Fluoromuconolactone => 2-Maleylacetate. 4-Fluoromuconolactone + H2O <=> 2-Maleylacetate + Hydrofluoric acid (R08121, EC 3.1.1.45). Catalysed by carboxymethylenebutenolidase: NYR95_14825.
